D-ribose degradation in Bradyrhizobium valentinum

Class: Carbohydrate metabolism. Proteins placed by automatic annotation (unreviewed entries).

Sub-pathway: D-ribose 5-phosphate from beta-D-ribopyranose
Step 2 of 2: ribokinase (EC 2.7.1.15). Genes: rbsK (CP49_00090, A0A0R3LW31)
  D-ribose + ATP = D-ribose 5-phosphate + ADP + H(+) [RHEA:13697]
